Organism: Elizabethkingia occulta. Proteins placed by automatic annotation (unreviewed entries).

Member: tRNA-guanosine(34) preQ1 transglycosylase (EC 2.4.2.29). Genes: tgt (BAZ10_07910, A0A1T3MF13)
  7-aminomethyl-7-carbaguanine + guanosine(34) in tRNA = 7-aminomethyl-7-carbaguanosine(34) in tRNA + guanine [RHEA:24104]
Member: S-adenosylmethionine:tRNA ribosyltransferase-isomerase (EC 2.4.99.17). Genes: queA (BAZ10_10005, A0A1T3MBU1)
  7-aminomethyl-7-carbaguanosine(34) in tRNA + S-adenosyl-L-methionine = epoxyqueuosine(34) in tRNA + adenine + L-methionine + 2 H(+) [RHEA:32155]
Member: epoxyqueuosine reductase (EC 1.17.99.6). Genes: queH (BAZ10_16275, A0A1T3MSJ9), queG (BAZ10_17940, A0A1T3MYS1)
  epoxyqueuosine(34) in tRNA + AH2 = queuosine(34) in tRNA + A + H2O [RHEA:32159]

Pathway: tRNA-queuosine biosynthesis (trna modification) in Elizabethkingia occulta.
